Carbohydrate-active enzymes of one genome, by CAZy family (locus or protein name [GenBank protein]).
Glycoside Hydrolases (GH) in 14 proteins; GlycosylTransferases (GT) in 54 proteins; Carbohydrate Esterases (CE) in 3 proteins; Carbohydrate-Binding Modules (CBM) in 1 proteins

GH3
  M0644_11530 [WJI26325.1]
GH10
  M0644_02955 [WJI27170.1]
GH23
  M0644_01275 [WJI26849.1]
GH38
  M0644_00655 [WJI26732.1]
GH57
  M0644_10775 [WJI26184.1]
  M0644_04845 [WJI27527.1]
  M0644_03405 [WJI27254.1]
GH77
  M0644_12060 (MalQ) [WJI26424.1]
GH102
  M0644_01445 [WJI26883.1]
GH104
  M0644_09590 [WJI25971.1]
GH116
  M0644_08810 [WJI25824.1]
GH176
  M0644_07915 [WJI25652.1]
GHnc
  M0644_05850 [WJI27720.1]
GT2
  M0644_01550 [WJI26904.1]
  M0644_03120 [WJI27199.1]
  M0644_06820 [WJI25446.1]
  M0644_00540 [WJI26710.1]
  M0644_01515 [WJI26897.1]
  M0644_09565 [WJI25966.1]
  M0644_00180 [WJI26649.1]
  M0644_04710 [WJI27501.1]
  M0644_01545 [WJI26903.1]
  M0644_11190 [WJI26261.1]
  M0644_08540 [WJI25771.1]
  M0644_07580 [WJI25589.1]
  M0644_06165 [WJI27778.1]
  M0644_03195 [WJI27214.1]
  M0644_00175 [WJI26648.1]
  M0644_02440 [WJI27073.1]
  M0644_07575 [WJI25588.1]
GT4
  M0644_03185 [WJI27212.1]
  M0644_00450 [WJI26693.1]
  M0644_05985 [WJI27744.1]
  M0644_12950 [WJI26593.1]
  M0644_03680 [WJI27306.1]
  M0644_09135 [WJI25885.1]
  M0644_05990 [WJI27745.1]
  M0644_11555 [WJI26330.1]
  M0644_09155 [WJI25889.1]
  M0644_11110 (fragment) [WJI27944.1]
GT5
  M0644_12340 (GlgA) [WJI26478.1]
GT9
  M0644_04120 [WJI27393.1]
GT11
  M0644_01555 [WJI26905.1]
GT19
  M0644_00510 (LpxB) [WJI26704.1]
GT21
  M0644_02770 [WJI27137.1]
GT26
  M0644_03875 [WJI27345.1]
  M0644_08930 [WJI25846.1]
GT28
  M0644_07650 (MurG) [WJI25602.1]
GT35
  M0644_05360 [WJI27625.1]
  M0644_07860 (GlgP) [WJI25642.1]
  M0644_02180 [WJI27023.1]
GT39
  M0644_12630 [WJI26533.1]
GT41
  M0644_00145 [WJI26643.1]
  M0644_11125 [WJI26251.1]
GT51
  M0644_06370 [WJI27818.1]
  M0644_07950 [WJI25659.1]
GT117
  M0644_04375 [WJI27442.1]
GT119
  M0644_05950 (RodA) [WJI27737.1]
  M0644_03790 [WJI27328.1]
  M0644_01875 (RodA) [WJI26966.1]
GT121
  M0644_04470 [WJI27460.1]
GT122
  M0644_09140 (fragment) [WJI25886.1]
GTnc
  M0644_09150 [WJI25888.1]
  M0644_10015 [WJI26048.1]
  M0644_00710 (PseG) [WJI26742.1]
  M0644_00685 (PseG) [WJI26737.1]
  M0644_01560 [WJI26906.1]
CE4
  M0644_04290 [WJI27426.1]
CE9
  M0644_05430 (NagA) [WJI27638.1]
CE11
  M0644_07545 (LpxC) [WJI25582.1]
CBM48+GH13
  M0644_12930 (GlgB) [WJI26590.1]

Together, these records describe Thermosynechococcus sp. B1.